Butanoate metabolism in Syntrophomonas wolfei subsp. wolfei str. Goettingen G311

Class: Lipid metabolism. Proteins placed by automatic annotation (unreviewed entries).

Member. Genes: Swol_1147 (Q0AXU7), Swol_1014 (Q0AY76), Swol_0787 (Q0AYU6), Swol_0436 (Q0AZT0), Swol_0309 (Q0B052)
  butanoate + acetyl-CoA = butanoyl-CoA + acetate [RHEA:30071]
Other members. Genes: Swol_1171 (Q0AXS4)
